Clusters of the STRING functional association network
Organism: Megasphaera elsdenii DSM 20460
Each line gives the genes, then the name.

MELS_0118, MELS_0119, MELS_0246, MELS_0247, MELS_0753, MELS_0754 -> Mixed, incl. Flavodoxin, and Ferrous iron binding
MELS_0041, MELS_1231, MELS_1233, MELS_1234, MELS_1235, MELS_1236, MELS_1237, MELS_1489, MELS_1490, MELS_1491, MELS_1493, MELS_1494, MELS_1496, MELS_1497, MELS_1498, MELS_1499, MELS_1500, MELS_1501, MELS_1655, MELS_1656, MELS_1657, MELS_1658, MELS_1659, MELS_1660, MELS_1663 -> Mixed, incl. Flavodoxin, and Aldo-keto reductase
MELS_0041, MELS_1231, MELS_1233, MELS_1234, MELS_1235, MELS_1236, MELS_1237, MELS_1655, MELS_1656, MELS_1657, MELS_1658, MELS_1659, MELS_1660, MELS_1663 -> Mixed, incl. Flavodoxin, and Aldo-keto reductase
MELS_1231, MELS_1233, MELS_1234, MELS_1236, MELS_1237, MELS_1656 -> Mixed, incl. AhpD-like, and X-Pro dipeptidyl-peptidase (S15 family)
MELS_1655, MELS_1657, MELS_1658, MELS_1659, MELS_1660 -> Aldo-keto reductase, and Alpha/beta hydrolase fold
MELS_1489, MELS_1490, MELS_1491, MELS_1493, MELS_1494, MELS_1496, MELS_1497, MELS_1498, MELS_1499, MELS_1500, MELS_1501 -> Mostly uncharacterized, incl. Fido domain, and Cysteine catabolic process
MELS_1496, MELS_1497, MELS_1498, MELS_1499, MELS_1500, MELS_1501 -> Mixed, incl. Fido domain, and Cysteine catabolic process
MELS_1489, MELS_1490, MELS_1491, MELS_1493, MELS_1494 -> Mixed, incl. Lactone metabolic process, and SpoU rRNA Methylase family
cysS, mrnC, MELS_1379, MELS_1380, rnr, smpB, MELS_1384 -> Mixed, incl. Ribonuclease III domain, and Sigma factor
MELS_0117, MELS_0174, MELS_0259, MELS_0309, MELS_0367, MELS_0369, MELS_0370, MELS_0374, MELS_0397, MELS_0489, MELS_0597, MELS_0678, MELS_1196, MELS_1228, MELS_1229, MELS_1257, MELS_1282, MELS_1284, MELS_1333, MELS_1390, MELS_1391, MELS_1392, MELS_1393, MELS_1416, MELS_1543, MELS_1621, MELS_1622, MELS_1623, MELS_1654, MELS_1665, MELS_1999, MELS_2045, MELS_2046, MELS_2186 -> LysR, substrate-binding, and Nucleotide cyclase
MELS_0117, MELS_0174, MELS_0259, MELS_0309, MELS_0374, MELS_0397, MELS_0489, MELS_0597, MELS_0678, MELS_1196, MELS_1228, MELS_1229, MELS_1257, MELS_1282, MELS_1333, MELS_1390, MELS_1391, MELS_1392, MELS_1393, MELS_1416, MELS_1543, MELS_1654, MELS_1665, MELS_1999, MELS_2045, MELS_2046, MELS_2186 -> LysR, substrate-binding, and Nucleotide cyclase
MELS_0117, MELS_0259, MELS_0374, MELS_0489, MELS_0597, MELS_0678, MELS_1196, MELS_1228, MELS_1229, MELS_1257, MELS_1390, MELS_1391, MELS_1392, MELS_1393, MELS_1416, MELS_1654, MELS_1665, MELS_2045, MELS_2046, MELS_2186 -> LysR, substrate-binding, and Transcription regulators MarR/SlyA-like
MELS_0117, MELS_0259, MELS_0374, MELS_0597, MELS_0678, MELS_1196, MELS_1228, MELS_1257, MELS_1416, MELS_1654, MELS_1665, MELS_2186 -> LysR substrate binding domain
MELS_0678, MELS_1257, MELS_1416, MELS_1654, MELS_1665 -> LysR substrate binding domain
MELS_0174, MELS_0309, MELS_0397, MELS_1282, MELS_1333, MELS_1543, MELS_1999 -> Nucleotide cyclase, and EAL domain
MELS_0107, pstB, MELS_0109, MELS_0110, MELS_0111, MELS_0112, MELS_0113, MELS_0240, MELS_0319, MELS_0527, MELS_0528, MELS_0529, MELS_0530, MELS_0674, MELS_0675, MELS_0892, MELS_0893, MELS_0965, MELS_0966, MELS_0967, MELS_0968, MELS_1139, MELS_1140, MELS_1141, folE, MELS_1143, MELS_1144, MELS_1145, MELS_1146, MELS_2101, MELS_2102 -> Mixed, incl. Two-component regulatory system, and Phosphate ion transport
MELS_0107, pstB, MELS_0109, MELS_0110, MELS_0111, MELS_0112, MELS_0113, MELS_0240, MELS_0527, MELS_0528, MELS_0529, MELS_0530, MELS_0674, MELS_0675, MELS_0892, MELS_0893, MELS_0965, MELS_0966, MELS_0967, MELS_0968, MELS_2101, MELS_2102 -> Two-component regulatory system, and Phosphate ion transport
MELS_0240, MELS_0674, MELS_0675, MELS_0892, MELS_0893, MELS_0965, MELS_0966, MELS_0967, MELS_0968, MELS_2101, MELS_2102 -> Two-component regulatory system, and RelA/SpoT
MELS_0674, MELS_0675, MELS_0892, MELS_0893, MELS_2101, MELS_2102 -> Two-component regulatory system
MELS_0107, pstB, MELS_0109, MELS_0110, MELS_0111 -> Phosphate ion transport
MELS_1139, MELS_1140, MELS_1141, MELS_1145, MELS_1146 -> Mixed, incl. Cell motility, and HAMP domain
MELS_2176, MELS_2177, MELS_2178, MELS_2179, mutS2, MELS_2181, MELS_2182, MELS_2183 -> Mixed, incl. Macro domain, and Peptidase U32
MELS_0146, MELS_0147, MELS_0169, MELS_0170, MELS_0330, MELS_0331, MELS_0332, MELS_0333, MELS_0334, MELS_0399, mntP, MELS_0588, MELS_0589, MELS_0590, MELS_0591, MELS_0824, MELS_1131, MELS_1132, MELS_1633, MELS_1634, mscL, MELS_1636, MELS_1637, MELS_2213, MELS_2215, MELS_2216 -> Mostly uncharacterized, incl. Transposition, and Thioesterase domain
MELS_0146, MELS_0147, MELS_0169, MELS_0170, MELS_0330, MELS_0331, MELS_0332, MELS_0333, MELS_0334, MELS_1633, MELS_1634, mscL, MELS_1636, MELS_1637, MELS_2213, MELS_2215, MELS_2216 -> Mostly uncharacterized, incl. Flavodoxin, and Ion channel
MELS_0146, MELS_0147, MELS_0169, MELS_0170, MELS_0330, MELS_0331, MELS_0332, MELS_0333, MELS_0334, MELS_2213, MELS_2215, MELS_2216 -> Mostly uncharacterized, incl. Flavodoxin, and Crp-type HTH domain
MELS_0330, MELS_0331, MELS_0332, MELS_0333, MELS_0334 -> Mixed, incl. Flavodoxin, and Phosphoenolpyruvate carboxykinase activity
MELS_0169, MELS_0170, MELS_2213, MELS_2215, MELS_2216 -> Mixed, incl. CoA enzyme activase, and Glycine metabolic process
MELS_1633, MELS_1634, mscL, MELS_1636, MELS_1637 -> Mixed, incl. Ion channel, and Protein phosphopantetheinylation
mntP, MELS_0588, MELS_0589, MELS_0590, MELS_0591 -> Mixed, incl. Purple acid phosphatase, N-terminal, and Acetyltransferase (GNAT) family
MELS_0131, ribBA, dinB, MELS_0391, gyrA, dnaX, gyrB, MELS_0503, dnaA, MELS_0539, MELS_0544, MELS_0571, MELS_0930, MELS_0931, MELS_0932, MELS_0933, MELS_0934, rimO, recA, recX, MELS_0977, MELS_0995, MELS_1081, ftsZ, polA, MELS_1410, MELS_1440, polC, MELS_1508, MELS_1509, mutS, mutL, MELS_1512, miaA, topA, MELS_1624, ribH, MELS_1752, MELS_1753, MELS_1756, MELS_1757, rlmN, MELS_1759, fmt, def, priA, sigA, dnaG, ligA, MELS_1891, MELS_1920, MELS_1957, MELS_1968, uvrC, uvrA, uvrB -> Mixed, incl. DNA replication, and Chromosome
MELS_0484, MELS_0866, MELS_1259, MELS_1260, MELS_1261, MELS_1277, MELS_1278, MELS_1279, MELS_1280, MELS_1431, MELS_1432, MELS_1433, MELS_1576, MELS_1578, MELS_1579, MELS_1580, MELS_1581, MELS_1667, MELS_2058 -> Mixed, incl. CBS domain, and Amino acid permease/ SLC12A domain
MELS_0131, dinB, MELS_0391, gyrA, dnaX, gyrB, MELS_0503, dnaA, MELS_0539, MELS_0544, MELS_0571, MELS_0930, MELS_0931, MELS_0932, MELS_0933, MELS_0934, rimO, recA, recX, MELS_0977, MELS_0995, MELS_1081, ftsZ, polA, MELS_1410, MELS_1440, polC, topA, MELS_1624, sigA, dnaG, ligA, MELS_1891, MELS_1920, MELS_1957, MELS_1968, uvrC, uvrA, uvrB -> Mixed, incl. DNA replication, and DNA topological change
MELS_0866, MELS_1259, MELS_1260, MELS_1261, MELS_1431, MELS_1432, MELS_1433, MELS_1576, MELS_1578, MELS_1579, MELS_1580, MELS_1581 -> Mixed, incl. Major facilitator superfamily domain, and HTH domain
MELS_0866, MELS_1259, MELS_1260, MELS_1261, MELS_1431, MELS_1432, MELS_1433 -> Mixed, incl. HTH domain, and Sugar (and other) transporter
MELS_0131, dinB, MELS_0391, gyrA, dnaX, gyrB, MELS_0503, dnaA, MELS_0539, MELS_0544, MELS_0571, MELS_0977, MELS_0995, MELS_1081, ftsZ, polA, MELS_1410, MELS_1440, polC, topA, MELS_1624, sigA, dnaG, ligA, MELS_1891, MELS_1920, MELS_1957, MELS_1968, uvrC, uvrA, uvrB -> DNA replication, and DNA conformation change
MELS_1576, MELS_1578, MELS_1579, MELS_1580, MELS_1581 -> Mixed, incl. Type I 3-dehydroquinase, and Inosine triphosphate pyrophosphatase-like
MELS_0131, dinB, MELS_0391, dnaX, MELS_0503, MELS_0544, MELS_0571, MELS_0977, MELS_0995, polA, MELS_1410, MELS_1440, polC, topA, MELS_1624, sigA, dnaG, ligA, MELS_1891, MELS_1920, MELS_1957, MELS_1968, uvrC, uvrA, uvrB -> DNA replication, and Nucleotide excision repair
MELS_0484, MELS_1277, MELS_1278, MELS_1279, MELS_1280, MELS_1667, MELS_2058 -> Mixed, incl. CBS domain, and RidA family
MELS_0131, dinB, MELS_0391, dnaX, MELS_0503, MELS_0544, MELS_0571, MELS_0977, MELS_0995, polA, MELS_1410, MELS_1440, polC, topA, MELS_1920, MELS_1968 -> DNA replication, and DNA topoisomerase, type IA
MELS_0148, MELS_0149, MELS_0150, MELS_0151, rnfA, MELS_0153, rnfG, rnfD, rnfC, MELS_0181, MELS_0182, MELS_0183, MELS_0202, MELS_0203, MELS_0204, MELS_0205, MELS_0206, MELS_0207, MELS_0208, MELS_0209, MELS_0210, MELS_0212, MELS_0213, MELS_0214, MELS_0215, MELS_0216, MELS_0419, MELS_0420, MELS_0421, MELS_0422, MELS_0423, MELS_0424, MELS_0425, MELS_0426, MELS_0427, MELS_0428, MELS_0429, MELS_0518, MELS_0692, MELS_0693, MELS_0695, MELS_0696, MELS_0708, MELS_0709, MELS_0878, MELS_1218, MELS_1220, MELS_1221, MELS_1873, MELS_1874, MELS_1877 -> Mixed, incl. Ligand-gated channel activity, and Electron transport
